MapMan bin: Protein biosynthesis > ribosome biogenesis > large ribosomal subunit (LSU) > LSU proteome > component RPL10
Species: Eragrostis curvula
Database: MapMan bin assignment (PLAZA 5.0)
Identifier: 17.1.2.1.9
Parent bin: Protein biosynthesis > ribosome biogenesis > large ribosomal subunit (LSU) > LSU proteome

Genes assigned to this bin (7):
EJB05_06772, EJB05_17510, EJB05_27441, EJB05_34272, EJB05_34279, EJB05_52025, EJB05_56003
